PHAs Metabolism in Jiangella muralis DSM 45357
Subsystem of EMBL GEMs Jiangella muralis DSM 45357, a genome-scale metabolic model of Jiangella muralis DSM 45357. It holds 8 reactions and 1 gene.
The model file names no subsystems; reactions are grouped by the subsystem or pathway that their identifiers have in BiGG, VMH, KEGG or MetaCyc, so a group may be only a fragment of its pathway.

1. 3 Hydroxyacyl ACPCoA Transacylase (3HAACOAT100)
   (R)-3-Hydroxydecanoyl-[acyl-carrier protein] + Coenzyme A ⇌ Acyl carrier protein + (R)-Hydroxydecanoyl-CoA  (cytosol)

2. 3 Hydroxyacyl ACPCoA Transacylase (3HAACOAT120)
   (R)-3-Hydroxydodecanoyl-[acyl-carrier protein] + Coenzyme A ⇌ Acyl carrier protein + (R)-3-Hydroxydodecanoyl-CoA  (cytosol)

3. 3 Hydroxyacyl ACPCoA Transacylase (3HAACOAT140)
   (R)-3-Hydroxytetradecanoyl-[acyl-carrier protein] + Coenzyme A ⇌ Acyl carrier protein + (R)-3-hydroxytetradecanoyl-coa  (cytosol)

4. 3 Hydroxyacyl ACPCoA Transacylase (3HAACOAT60)
   (R)-3-Hydroxyhexanoyl-[acyl-carrier protein] + Coenzyme A ⇌ Acyl carrier protein + (R)-Hydroxyhexanoyl-CoA  (cytosol)

5. 3R  3 Hydroxyacyl CoANADP oxidoreductase (RHACOAR60), EC 1.1.1.36
   3-Oxohexanoyl-CoA + H+ + Nicotinamide adenine dinucleotide phosphate - reduced ⇌ Nicotinamide adenine dinucleotide phosphate + (R)-Hydroxyhexanoyl-CoA  (cytosol)
   Genes: WP_053204921.1

6. 3R  3 Hydroxyacyl CoANADP oxidoreductase (RHACOAR140), EC 1.1.1.36
   3-Oxotetradecanoyl-CoA + H+ + Nicotinamide adenine dinucleotide phosphate - reduced ⇌ Nicotinamide adenine dinucleotide phosphate + (R)-3-hydroxytetradecanoyl-coa  (cytosol)
   Genes: WP_053204921.1

7. R  Hydroxyacyl CoANADP oxidoreductase (RHACOAR120)
   3-Oxododecanoyl-CoA + H+ + Nicotinamide adenine dinucleotide phosphate - reduced ⇌ Nicotinamide adenine dinucleotide phosphate + (R)-3-Hydroxydodecanoyl-CoA  (cytosol)
   Genes: WP_053204921.1

8. 3R  3 Hydroxyacyl CoANADP oxidoreductase (RHACOAR100), EC 1.1.1.36
   3-Oxodecanoyl-CoA + H+ + Nicotinamide adenine dinucleotide phosphate - reduced ⇌ Nicotinamide adenine dinucleotide phosphate + (R)-Hydroxydecanoyl-CoA  (cytosol)
   Genes: WP_053204921.1